Organism: Brachybacterium paraconglomeratum. Proteins placed by automatic annotation (unreviewed entries).

Sub-pathway: L-ectoine from L-aspartate 4-semialdehyde
Step 1 of 3: diaminobutyrate--2-oxoglutarate transaminase (EC 2.6.1.76). Genes: ectB (DS079_11280, A0A3R8QTK3)
  L-2,4-diaminobutanoate + 2-oxoglutarate = L-aspartate 4-semialdehyde + L-glutamate [RHEA:11160]
Step 2 of 3: diaminobutyrate acetyltransferase (EC 2.3.1.178). Genes: ectA (DS079_11285, A0A426SJH3)
  L-2,4-diaminobutanoate + acetyl-CoA = (2S)-4-acetamido-2-aminobutanoate + CoA + H(+) [RHEA:16901]
Step 3 of 3: ectoine synthase (EC 4.2.1.108). Genes: ectC (DS079_11275, A0A426SJF0)
  (2S)-4-acetamido-2-aminobutanoate = L-ectoine + H2O [RHEA:17281]

Pathway: ectoine biosynthesis (amine and polyamine biosynthesis) in Brachybacterium paraconglomeratum.
